EMBL GEMs Hydrogenophaga pseudoflava NBRC 102511: Pyrimidine metabolism
Organism: Hydrogenophaga pseudoflava NBRC 102511
4 reactions and 3 genes.
The model file names no subsystems; reactions are grouped by the subsystem or pathway that their identifiers have in BiGG, VMH, KEGG or MetaCyc, so a group may be only a fragment of its pathway.

- CTP + H+ + H2O => Ammonium + UTP in the cytosol. DCTP deaminase (EC 3.5.4.13), encoded by WP_066156404.1.
- H2O + UTP => H+ + Phosphate + UDP in the cytosol. Nucleoside-triphosphatase (UTP) (EC 3.6.1.5), encoded by WP_084397317.1.
- Cytidine + ITP => CMP + H+ + IDP in the cytosol. ITP:cytidine 5'-phosphotransferase (EC 2.7.1.48), encoded by WP_066158274.1.
- ITP + Uridine => H+ + IDP + UMP in the cytosol. Uridine kinase (ITP:Uridine) (EC 2.7.1.48), encoded by WP_066158274.1.